# Phototransduction - fly - Polyodon spathula (Mississippi paddlefish)
KEGG pathway pspa04745
Organism: Polyodon spathula (Mississippi paddlefish) (Eukaryotes > Animals > Fishes > other Actinopterygii)
Genes are placed on KEGG's reference pathway by orthology. The organism may not use every step.
Class: Organismal Systems > Sensory system

[Interactions and regulation (reference wiring, genes placed by orthology)]
calml4a group (calml4a, calm3a, 121294605 [CALM], 121304911 [CALM], 121316330 [CALM], 121316692 [CALM], 121323988 [CALM], 121329906 [CALM]) binds 121312149 [MYO3]/121314126 [MYO3]/121321473 [MYO3].
121312149 [MYO3]/121314126 [MYO3]/121321473 [MYO3] binds 121294181 [ACTB_G1] group (121294181 [ACTB_G1], 121295310 [ACTB_G1], 121296069 [ACTB_G1], 121300962 [ACTB_G1]).
121318840 [GNAQ]/121300794 [GNG13]/121331014 [GNG13] activates plcb3 group (plcb3, plcb2, 121315927 [PLCB], 121315930 [PLCB], 121317052 [PLCB], 121317660 [PLCB], 121329668 [PLCB]).
plcb3 group activates Diacylglycerol and D-myo-Inositol 1,4,5-trisphosphate.
Diacylglycerol activates 121295549 [PRKCA]/121296360 [PRKCA].
121295549 [PRKCA]/121296360 [PRKCA] activates 121320913 [TRPC4] by phosphorylation.
D-myo-Inositol 1,4,5-trisphosphate activates itpr1b/121328701 [ITPR1].
Arachidonate activates 121320913 [TRPC4].
Calcium cation activates 121295549 [PRKCA]/121296360 [PRKCA].
Calcium cation binds calml4a group.
Calcium cation acts indirectly on 121320913 [TRPC4].

[Genes]
121307722: beta-adrenergic receptor kinase 2 [K00910; EC 2.7.11.15]
121307723: beta-adrenergic receptor kinase 2 [K00910; EC 2.7.11.15]
121294605: calmodulin-like protein 4 [K02183]
calml4a (121298942): calmodulin-like protein 4a [K02183]
calm3a (121303849): calmodulin 3a (phosphorylase kinase, delta) [K02183]
121304911: calmodulin-1 [K02183]
121316330: calmodulin-1 [K02183]
121316692: calmodulin-1 [K02183]
121323988: calmodulin-1 [K02183]
121329906: calmodulin-1 [K02183]
121295549: protein kinase C alpha type isoform X1 [K02677; EC 2.7.11.13]
121296360: protein kinase C alpha type-like isoform X1 [K02677; EC 2.7.11.13]
121295509: calcium/calmodulin-dependent protein kinase type II subunit delta isoform X1 [K04515; EC 2.7.11.17]
121296837: calcium/calmodulin-dependent protein kinase type II subunit alpha isoform X1 [K04515; EC 2.7.11.17]
121303013: calcium/calmodulin-dependent protein kinase type II subunit beta-like [K04515; EC 2.7.11.17]
121321778: calcium/calmodulin-dependent protein kinase type II subunit gamma-like isoform X1 [K04515; EC 2.7.11.17]
121322582: calcium/calmodulin-dependent protein kinase type II delta 1 chain isoform X1 [K04515; EC 2.7.11.17]
121323838: calcium/calmodulin-dependent protein kinase type II subunit alpha-like [K04515; EC 2.7.11.17]
121325571: calcium/calmodulin-dependent protein kinase type II subunit gamma isoform X1 [K04515; EC 2.7.11.17]
121300794: guanine nucleotide-binding protein G(I)/G(S)/G(O) subunit gamma-13-like [K04547]
121331014: guanine nucleotide-binding protein G(I)/G(S)/G(O) subunit gamma-13-like isoform X1 [K04547]
121318840: guanine nucleotide-binding protein G(q) subunit alpha [K04634]
itpr1b (121298161): inositol 1,4,5-trisphosphate receptor type 1 isoform X1 [K04958]
121328701: inositol 1,4,5-trisphosphate receptor type 1 isoform X1 [K04958]
121320913: transient receptor potential cation channel subfamily C member 4 [K04967]
121294181: actin, cytoplasmic 2 [K05692]
121295310: actin, cytoplasmic type 5 [K05692]
121296069: actin, cytoplasmic type 5 [K05692]
121300962: actin, cytoplasmic 2 [K05692]
plcb3 (121310099): LOW QUALITY PROTEIN: 1-phosphatidylinositol 4,5-bisphosphate phosphodiesterase beta-3 [K05858; EC 3.1.4.11]
121315927: 1-phosphatidylinositol 4,5-bisphosphate phosphodiesterase beta-4-like [K05858; EC 3.1.4.11]
121315930: 1-phosphatidylinositol 4,5-bisphosphate phosphodiesterase beta-1-like isoform X1 [K05858; EC 3.1.4.11]
121317052: 1-phosphatidylinositol 4,5-bisphosphate phosphodiesterase beta-4-like isoform X1 [K05858; EC 3.1.4.11]
121317660: 1-phosphatidylinositol 4,5-bisphosphate phosphodiesterase beta-1-like [K05858; EC 3.1.4.11]
plcb2 (121323975): 1-phosphatidylinositol 4,5-bisphosphate phosphodiesterase beta-2 [K05858; EC 3.1.4.11]
121329668: 1-phosphatidylinositol 4,5-bisphosphate phosphodiesterase beta-2-like [K05858; EC 3.1.4.11]
121312149: myosin-IIIa-like [K08834; EC 2.7.11.1]
121314126: myosin-IIIa-like [K08834; EC 2.7.11.1]
121321473: myosin-IIIb-like [K08834; EC 2.7.11.1]
121301265: diacylglycerol lipase-beta-like [K13806; EC 3.1.1.116]
dagla (121330095): diacylglycerol lipase-alpha [K13806; EC 3.1.1.116]
121330794: diacylglycerol lipase-beta-like [K13806; EC 3.1.1.116]
121316234: serine/threonine-protein phosphatase with EF-hands 2-like [K13807; EC 3.1.3.16]
ppef1 (121320737): serine/threonine-protein phosphatase with EF-hands 1 [K13807; EC 3.1.3.16]
121326983: serine/threonine-protein phosphatase with EF-hands 2-like [K13807; EC 3.1.3.16]
121327709: serine/threonine-protein phosphatase with EF-hands 1-like [K13807; EC 3.1.3.16]
